Gut microbiome atlas model msp_0394: Methane metabolism
Organism: unclassified Parabacteroides (metagenomic species pangenome msp_0394)
3 reactions.
The model file names no subsystems; reactions are grouped by the subsystem or pathway that their identifiers have in BiGG, VMH, KEGG or MetaCyc, so a group may be only a fragment of its pathway.

1. S-Formylglutathione hydrolase (rxn00377), EC 3.1.2.12
   H2O + S-Formylglutathione => GSH + Formate + H+  (cytosol)

2. ATP:D-fructose-6-phosphate 1-phosphotransferase (rxn00545), EC 2.7.1.11
   ATP + D-fructose-6-phosphate => ADP + D-fructose-1,6-bisphosphate  (cytosol)

3. D-Fructose-1,6-bisphosphate D-glyceraldehyde-3-phosphate-lyase (rxn00786), EC 4.1.2.13
   D-fructose-1,6-bisphosphate <=> Glycerone-phosphate + Glyceraldehyde3-phosphate  (cytosol)